A KEGG organism pathway
Organism: Tessaracoccus lacteus (Prokaryotes > Bacteria > Actinomycetota > Tessaracoccus)
Genes are placed on KEGG's reference pathway by orthology. The organism may not use every step.
Only part of this genome's gene assignments is listed here.

Reactions:
Pyruvate => Acetyl-CoA. Acetyl-CoA + Formate <=> CoA + Pyruvate (R00212, EC 2.3.1.54). Catalysed by formate C-acetyltransferase: pflB (QH948_03755).
Pyruvate => (S)-2-Acetolactate. (S)-2-Acetolactate + CO2 <=> 2 Pyruvate (R00226, EC 2.2.1.6). Catalysed by acetolactate synthase I/III small subunit: ilvN (QH948_08605).
Pyruvate => Acetyl-CoA. 2 Reduced ferredoxin + Acetyl-CoA + CO2 + 2 H+ <=> 2 Oxidized ferredoxin + Pyruvate + CoA (R01196, EC 1.2.7.1). Catalysed by pyruvate-ferredoxin/flavodoxin oxidoreductase: nifJ (QH948_11575).

This pathway is Butanoate metabolism - Tessaracoccus lacteus.
KEGG pathway tls00650
Class: Metabolism > Carbohydrate metabolism
